Organism: Utricularia gibba
Source: MapMan bin assignment (PLAZA 5.0)

Channel (1):
unitig_747.g22046

Receptor GTPase (4):
unitig_0.g2710, unitig_0.g2711, unitig_0.g655, unitig_52.g17375

Receptor GTPase (2):
unitig_85.g27169, unitig_578.g16612

Preprotein receptor (1):
unitig_27.g24923

Regulatory factor (3):
unitig_0.g1100, unitig_52.g17479, unitig_61.g26225

Regulatory kinase (1):
unitig_748.g8081

MapMan bin: Protein translocation > chloroplast > outer envelope TOC translocation system
Identifier: 23.1.2
Parent bin: Protein translocation > chloroplast
Child terms with annotated genes: Protein translocation > chloroplast > outer envelope TOC translocation system > translocation channel (Toc75-III) (1); Protein translocation > chloroplast > outer envelope TOC translocation system > receptor GTPase (Toc90/120/132/159) (4); Protein translocation > chloroplast > outer envelope TOC translocation system > receptor GTPase (Toc33/Toc34) (2); Protein translocation > chloroplast > outer envelope TOC translocation system > preprotein receptor (Toc64-III) (1); Protein translocation > chloroplast > outer envelope TOC translocation system > regulatory factor (Toc12) (3); Protein translocation > chloroplast > outer envelope TOC translocation system > regulatory kinase (KOG1) (1)
